# Solute transport > carrier-mediated transport > DMT superfamily > NST-TPT group > nucleotide sugar transporter (GONST1/2/3/4)

Organism: Panicum hallii
Source: MapMan bin assignment (PLAZA 5.0)

Genes assigned to this bin (5):
- Pahal.6G169000
- Pahal.6G005700
- Pahal.9G026200
- Pahal.2G225900
- Pahal.9G554000

Identifier: 24.2.1.1.4
Parent bin: Solute transport > carrier-mediated transport > DMT superfamily > NST-TPT group
